D-alanine biosynthesis in Tolumonas osonensis

Class: Amino-acid biosynthesis. Proteins placed by automatic annotation (unreviewed entries).

Sub-pathway: D-alanine from L-alanine
Step 1 of 1: alanine racemase (EC 5.1.1.1). Genes: HNR75_000202 (A0A841G9N4), HNR75_001198 (A0A841GFB0)
  L-alanine = D-alanine [RHEA:20249]
